Organism: Salinibacterium xinjiangense. Proteins placed by automatic annotation (unreviewed entries).

Sub-pathway: 2-amino-4-hydroxy-6-hydroxymethyl-7,8-dihydropteridine diphosphate from 7,8-dihydroneopterin triphosphate
Step 3 of 4: dihydroneopterin aldolase (EC 4.1.2.25). Genes: SAMN06296378_0807 (A0A2C8Z4S0)
  7,8-dihydroneopterin = 6-hydroxymethyl-7,8-dihydropterin + glycolaldehyde [RHEA:10540]
Step 4 of 4: 2-amino-4-hydroxy-6-hydroxymethyldihydropteridine diphosphokinase (EC 2.7.6.3). Genes: SAMN06296378_0808 (A0A2C8Z522)
  6-hydroxymethyl-7,8-dihydropterin + ATP = (7,8-dihydropterin-6-yl)methyl diphosphate + AMP + H(+) [RHEA:11412]

Sub-pathway: 7,8-dihydrofolate from 2-amino-4-hydroxy-6-hydroxymethyl-7,8-dihydropteridine diphosphate and 4-aminobenzoate
Step 1 of 2: dihydropteroate synthase (EC 2.5.1.15). Genes: SAMN06296378_0806 (A0A2C8Z512)
  (7,8-dihydropterin-6-yl)methyl diphosphate + 4-aminobenzoate = 7,8-dihydropteroate + diphosphate [RHEA:19949]

Sub-pathway: 5,6,7,8-tetrahydrofolate from 7,8-dihydrofolate
Step 1 of 1: dihydrofolate reductase (EC 1.5.1.3). Genes: SAMN06296378_2123 (A0A2C8ZW38)
  (6S)-5,6,7,8-tetrahydrofolate + NADP(+) = 7,8-dihydrofolate + NADPH + H(+) [RHEA:15009]

Not placed at a step:
Other members. Genes: SAMN06296378_0334 (A0A2C8YHI3)

Pathway: tetrahydrofolate biosynthesis (cofactor biosynthesis) in Salinibacterium xinjiangense.
